ent-kaurene biosynthesis I

Organism: Saccharum spontaneum
Source: WildsugarcaneCyc enzyme list, placed on PMN pathways by enzyme name (computationally predicted pathway/genome database)

Identifier: PWY-5032
Pathway class: Gibberellin and Gibberellin Precursor Biosynthesis
Part of: superpathway of gibberellin GA12 biosynthesis
Linked pathways: ent-kaurene -> GA12 biosynthesis
Evidence in the reference record: experimental

Summary (from the reference record of this pathway):
General information: The biosynthesis of ent-kaurene represents the first committed step in the biosynthesis of gibberellins in the terpenoid biosynthesis. As diterpenoids, gibberellins are synthesized from the geranylgeranyl diphosphate (GGPP), which is also an essential precursor in the biosynthesis of several isoprenoids necessary for plant growth and development such as carotenoids, prenyl quinines, chlorophylls and formation of geranygeranylated proteins. GGPP synthase catalyzes the condensation of IPP (originating, in plants, from the plastidic methylerythritol phosphate pathway I) with an allylic prenyl diphosphate FPP to give GGPP. Cyclization of the linear GGPP to the tetracyclic ent-kaurene occurs in two steps; first GGPP is converted to the bicyclic compound ent-copalyl diphosphate by an enzyme called copalyl diphosphate synthase (CPS) which is then converted to ent-kaurene by an ent-kaurene synthase (KS). In Arabidopsis, these enzymes have been shown to be localized in plastids. In the fungi Gibberella fujikuroi and Phaeosphaeria spp. CPS and KS activities reside in the same protein, albeit in separate catalytic sites [PMID 9268298, 10644675, 10803977]. In plants, however, both activities are carried by two separate enzymes. In Arabidopsis CPS transcripts are present in much lower quantities than those of KS transcripts, indicating that CPS may act as a bottle-neck regulator functioning as a branch point in terpenoid biosynthesis, and committing to the synthesis of ent-kaurenoids and GAs.

Reaction steps:
1. geranylgeranyl diphosphate => (-)-ent-copalyl diphosphate (EC 5.5.1.13; 5.5.1.13-RXN)
   enzyme: ent-copalyl diphosphate synthase, encoded by SSPON.01G0017910-3D, SSPON.01G0017910-2B, SSPON.01G0017910-1A
2. (-)-ent-copalyl diphosphate => diphosphate + ent-kaurene (EC 4.2.3.19; 4.2.3.19-RXN)
   enzyme: ent-kaurene synthase, encoded by SSPON.05G0002480-1A, SSPON.07G0007980-1A, SSPON.05G0002480-1P, SSPON.05G0002480-2C, SSPON.05G0002480-3D, SSPON.04G0000830-1A, SSPON.04G0000830-2B

Genes (10): SSPON.01G0017910-3D, SSPON.01G0017910-2B, SSPON.01G0017910-1A, SSPON.05G0002480-1A, SSPON.07G0007980-1A, SSPON.05G0002480-1P, SSPON.05G0002480-2C, SSPON.05G0002480-3D, SSPON.04G0000830-1A, SSPON.04G0000830-2B
